Pathway: Naphthalene degradation - Paracoccus fistulariae
KEGG pathway pfis00626
Organism: Paracoccus fistulariae (Prokaryotes > Bacteria > Alphaproteobacteria > Paracoccus)
The steps and any description are KEGG's general ones. This genome's genes are matched to them by orthology.
Only part of this genome's gene assignments is listed here.
Class: Metabolism > Xenobiotics biodegradation and metabolism

## Reactions
  1-Hydroxymethylnaphthalene => 1-Naphthaldehyde. 1-Hydroxymethylnaphthalene + NAD+ <=> 1-Naphthaldehyde + NADH + H+ (R06917, EC 1.1.1.1). Catalysed by S-(hydroxymethyl)glutathione dehydrogenase / alcohol dehydrogenase: JHX87_12320; alcohol dehydrogenase, propanol-preferring: adhP (JHX87_12585).
  (2-Naphthyl)methanol => 2-Naphthaldehyde. (2-Naphthyl)methanol + NAD+ <=> 2-Naphthaldehyde + NADH + H+ (R06927, EC 1.1.1.1). Catalysed by S-(hydroxymethyl)glutathione dehydrogenase / alcohol dehydrogenase: JHX87_12320; alcohol dehydrogenase, propanol-preferring: adhP.
